Pathway: Monobactam biosynthesis - Pigmentiphaga sp. H8
KEGG pathway pig00261
Organism: Pigmentiphaga sp. H8 (Prokaryotes > Bacteria > Betaproteobacteria > Pigmentiphaga)
Projected from a reference pathway through KEGG orthologs, so not all of it need apply to this organism.
Class: Metabolism > Biosynthesis of other secondary metabolites

Reactions
  L-Aspartate => 4-Phospho-L-aspartate. ATP + L-Aspartate <=> ADP + 4-Phospho-L-aspartate (R00480, EC 2.7.2.4). Catalysed by aspartate kinase: EGT29_09760.
  Sulfate => Adenylyl sulfate. ATP + Sulfate <=> Diphosphate + Adenylyl sulfate (R00529, EC 2.7.7.4). Catalysed by sulfate adenylyltransferase subunit 1: EGT29_08875; sulfate adenylyltransferase subunit 2: cysD (EGT29_08870).
  Pyruvate + L-Aspartate 4-semialdehyde => (2S,4S)-4-Hydroxy-2,3,4,5-tetrahydrodipicolinate. L-Aspartate 4-semialdehyde + Pyruvate <=> (2S,4S)-4-Hydroxy-2,3,4,5-tetrahydrodipicolinate + H2O (R10147, EC 4.3.3.7). Catalysed by 4-hydroxy-tetrahydrodipicolinate synthase: EGT29_06070, EGT29_06540, EGT29_09305, EGT29_11310, dapA (EGT29_16260), EGT29_20075, EGT29_25075, EGT29_25585.
  (2S,4S)-4-Hydroxy-2,3,4,5-tetrahydrodipicolinate => 2,3,4,5-Tetrahydrodipicolinate. 2,3,4,5-Tetrahydrodipicolinate + NAD+ + H2O <=> (2S,4S)-4-Hydroxy-2,3,4,5-tetrahydrodipicolinate + NADH + H+ (R04198, EC 1.17.1.8). Catalysed by 4-hydroxy-tetrahydrodipicolinate reductase: EGT29_17670.
  (2S,4S)-4-Hydroxy-2,3,4,5-tetrahydrodipicolinate => 2,3,4,5-Tetrahydrodipicolinate. 2,3,4,5-Tetrahydrodipicolinate + NADP+ + H2O <=> (2S,4S)-4-Hydroxy-2,3,4,5-tetrahydrodipicolinate + NADPH + H+ (R04199, EC 1.17.1.8). Catalysed by 4-hydroxy-tetrahydrodipicolinate reductase: EGT29_17670.
  (S)-4-Hydroxymandelate => 4-Hydroxyphenylglyoxylate. (S)-4-Hydroxymandelate + Oxygen <=> 4-Hydroxyphenylglyoxylate + Hydrogen peroxide (R06633, EC 1.1.3.46). Catalysed by 4-hydroxymandelate oxidase: EGT29_20715.

Other genes on the map
  asd (EGT29_16030): aspartate-semialdehyde dehydrogenase [K00133; EC 1.2.1.11]
  EGT29_19965: dihydrodipicolinate synthase family protein [K21062; EC 3.5.4.22]
